Organism: Aquilegia oxysepala
Source: MapMan bin assignment (PLAZA 5.0)

Controlled reactive oxygen generation (7):
Aqoxy1G00274, Aqoxy2G00852, Aqoxy5G02967, Aqoxy5G04070, Aqoxy7G04137, Aqoxy3G03696, Aqoxy5G00711

Enzymatic reactive oxygen scavenging (14):
Aqoxy7G03353, Aqoxy3G02702, Aqoxy7G00346, Aqoxy3G00012, Aqoxy2G00518, Aqoxy6G01682, Aqoxy5G01026, Aqoxy2G01655, Aqoxy2G00698, Aqoxy7G00527, Aqoxy5G00627, Aqoxy4G01649, Aqoxy2G03256, Aqoxy2G03130

Glutathione-based regulation (56):
Aqoxy1G01564, Aqoxy1G01681, Aqoxy1G01682, Aqoxy1G01683, Aqoxy291s001, Aqoxy2G01407, Aqoxy2G01413, Aqoxy2G01485, Aqoxy2G01907, Aqoxy2G01917, Aqoxy2G01918, Aqoxy2G03014, Aqoxy2G03198, Aqoxy3G01527, Aqoxy3G01528, Aqoxy3G02474, Aqoxy3G02475, Aqoxy3G03229, Aqoxy3G03230, Aqoxy3G03374, Aqoxy3G04115, Aqoxy3G04168, Aqoxy470s001, Aqoxy4G00388, Aqoxy4G00408,
Aqoxy4G00409, Aqoxy4G00410, Aqoxy4G00411, Aqoxy4G00449, Aqoxy4G02972, Aqoxy4G03125, Aqoxy5G00080, Aqoxy5G00525, Aqoxy5G00559, Aqoxy5G00707, Aqoxy5G01638, Aqoxy5G01639, Aqoxy5G01655, Aqoxy6G00007, Aqoxy6G00185, Aqoxy6G00307, Aqoxy6G00675, Aqoxy6G01909, Aqoxy6G02794, Aqoxy6G02897, Aqoxy6G02898, Aqoxy6G02899, Aqoxy6G02902_Aqoxy6G02903, Aqoxy6G02904, Aqoxy6G02905,
Aqoxy7G00341, Aqoxy7G00349, Aqoxy7G00351, Aqoxy7G00352, Aqoxy7G01975, Aqoxy7G02667

Thiol-based regulation (38):
Aqoxy6G00451, Aqoxy7G01361, Aqoxy1G00954, Aqoxy7G01568, Aqoxy6G01224, Aqoxy4G03291, Aqoxy7G00987, Aqoxy4G02674, Aqoxy3G02926, Aqoxy4G00142, Aqoxy4G02679, Aqoxy1G00370, Aqoxy3G03240, Aqoxy7G02618, Aqoxy6G01225, Aqoxy3G00791, Aqoxy5G00017, Aqoxy2G03188, Aqoxy3G00654, Aqoxy5G01095, Aqoxy3G04359, Aqoxy2G01795, Aqoxy6G03023, Aqoxy1G03798, Aqoxy3G02925,
Aqoxy7G00867, Aqoxy3G00882, Aqoxy2G02563, Aqoxy5G01111, Aqoxy3G01367, Aqoxy2G00001, Aqoxy1G02164, Aqoxy2G00225, Aqoxy5G00856, Aqoxy3G03443, Aqoxy2G03300, Aqoxy2G01457, Aqoxy1G00138

Ascorbate-based regulation (32):
Aqoxy16s005, Aqoxy1G00339, Aqoxy1G00834, Aqoxy1G03022, Aqoxy1G04034, Aqoxy2G00361, Aqoxy2G01884, Aqoxy2G02346, Aqoxy2G03546, Aqoxy3G00262, Aqoxy3G00379, Aqoxy3G02613, Aqoxy3G02923, Aqoxy3G03881, Aqoxy3G03887, Aqoxy3G04106, Aqoxy3G04107, Aqoxy3G04110, Aqoxy4G02646, Aqoxy4G02839, Aqoxy4G03053, Aqoxy4G03176, Aqoxy5G00064, Aqoxy5G00374, Aqoxy6G00243,
Aqoxy6G00609, Aqoxy6G02195, Aqoxy7G00286, Aqoxy7G00362, Aqoxy7G00375, Aqoxy7G03681, Aqoxy7G03865

Tocopherol biosynthesis (17):
Aqoxy1G01004 Aqoxy1G01890 Aqoxy1G01891 Aqoxy1G01911 Aqoxy1G02322 Aqoxy1G03617 Aqoxy1G04058 Aqoxy1G04137 Aqoxy1G04223 Aqoxy2G03484 Aqoxy4G02438 Aqoxy5G00385 Aqoxy6G01753 Aqoxy6G01754 Aqoxy7G02463 Aqoxy7G02968 Aqoxy7G03804

MapMan bin: Redox homeostasis
Identifier: 10
Child terms with annotated genes: Redox homeostasis > controlled reactive oxygen generation (7); Redox homeostasis > enzymatic reactive oxygen scavenging (14); Redox homeostasis > glutathione-based redox regulation (56); Redox homeostasis > thiol-based redox regulation (38); Redox homeostasis > ascorbate-based redox regulation (32); Redox homeostasis > tocopherol biosynthesis (17)
